3-deoxy-D-manno-octulosonate biosynthesis in Botrimarina mediterranea

Class: Carbohydrate biosynthesis. Proteins placed by automatic annotation (unreviewed entries).

Sub-pathway: 3-deoxy-D-manno-octulosonate from D-ribulose 5-phosphate
Step 2 of 3: 3-deoxy-8-phosphooctulonate synthase (EC 2.5.1.55). Genes: kdsA (Spa11_35020, A0A518KBZ0)
  D-arabinose 5-phosphate + phosphoenolpyruvate + H2O = 3-deoxy-alpha-D-manno-2-octulosonate-8-phosphate + phosphate [RHEA:14053]
